7,8-dihydroneopterin triphosphate biosynthesis in Mariniradius saccharolyticus AK6

Class: Cofactor biosynthesis. Proteins placed by automatic annotation (unreviewed entries).

Sub-pathway: 7,8-dihydroneopterin triphosphate from GTP
Step 1 of 1: GTP cyclohydrolase I (EC 3.5.4.16). Genes: folE (C943_02756, M7X8C6)
  GTP + H2O = 7,8-dihydroneopterin 3'-triphosphate + formate + H(+) [RHEA:17473]
